A KEGG organism pathway
Organism: Lactococcus taiwanensis (Prokaryotes > Bacteria > Bacilli > Lactococcus)
Derived from the reference map by orthology, which does not show that the pathway is active here.

Reaction sequence 1
1) 3-Phospho-D-glycerate => 3-Phosphonooxypyruvate. 3-Phospho-D-glycerate + NAD+ <=> 3-Phosphonooxypyruvate + NADH + H+ (R01513, EC 1.1.1.95). Catalysed by D-3-phosphoglycerate dehydrogenase / 2-oxoglutarate reductase: JW886_03530.
2) 3-Phosphonooxypyruvate => O-Phospho-L-serine. O-Phospho-L-serine + 2-Oxoglutarate <=> 3-Phosphonooxypyruvate + L-Glutamate (R04173, EC 2.6.1.52). Catalysed by phosphoserine aminotransferase: serC (JW886_03525).
3) O-Phospho-L-serine => L-Serine. O-Phospho-L-serine + H2O <=> L-Serine + Orthophosphate (R00582, EC 3.1.3.3). Catalysed by phosphoserine phosphatase: serB (JW886_03535).

Reaction sequence 2 (genes listed for only part of it)
1) D-Ribulose 5-phosphate + Formaldehyde => D-arabino-Hex-3-ulose 6-phosphate. Reaction R05338. No gene is listed for this step.
2) D-arabino-Hex-3-ulose 6-phosphate => D-Fructose 6-phosphate. Reaction R05339. No gene is listed for this step.
3) D-Fructose 6-phosphate => D-Fructose 1,6-bisphosphate. ATP + D-Fructose 6-phosphate <=> ADP + D-Fructose 1,6-bisphosphate (R00756, EC 2.7.1.11). Catalysed by 6-phosphofructokinase 1: pfkA (JW886_06305).
4) D-Fructose 1,6-bisphosphate <=> D-Glyceraldehyde 3-phosphate. D-Fructose 1,6-bisphosphate <=> Glycerone phosphate + D-Glyceraldehyde 3-phosphate (R01068, EC 4.1.2.13). Catalysed by fructose-bisphosphate aldolase, class II: JW886_08990.

Further reactions
* Glycine => L-Serine. 5,10-Methylenetetrahydrofolate + Glycine + H2O <=> Tetrahydrofolate + L-Serine (R00945, EC 2.1.2.1). Catalysed by glycine hydroxymethyltransferase: JW886_03515.
* 2-Phospho-D-glycerate <=> Phosphoenolpyruvate. 2-Phospho-D-glycerate <=> Phosphoenolpyruvate + H2O (R00658, EC 4.2.1.11). Catalysed by enolase 1/2/3: eno (JW886_03735).
* Acetate <=> Acetyl phosphate. ATP + Acetate <=> ADP + Acetyl phosphate (R00315, EC 2.7.2.1). Catalysed by acetate kinase: JW886_09440, JW886_09445.
* Acetyl phosphate <=> Acetyl-CoA. Acetyl-CoA + Orthophosphate <=> CoA + Acetyl phosphate (R00230, EC 2.3.1.8). Catalysed by phosphate acetyltransferase: pta (JW886_07840).
* D-Fructose 1,6-bisphosphate => D-Fructose 6-phosphate. D-Fructose 1,6-bisphosphate + H2O <=> D-Fructose 6-phosphate + Orthophosphate (R00762, EC 3.1.3.11). Catalysed by fructose-1,6-bisphosphatase III: JW886_02180.
* L-Serine => 5,10-Methylenetetrahydromethanopterin. L-Serine + 5,6,7,8-Tetrahydromethanopterin <=> 5,10-Methylenetetrahydromethanopterin + Glycine + H2O (R09099, EC 2.1.2.1). Catalysed by glycine hydroxymethyltransferase: JW886_03515.
* 2-Phospho-D-glycerate <=> 3-Phospho-D-glycerate (R01518, EC 5.4.2.11). Catalysed by 2,3-bisphosphoglycerate-dependent phosphoglycerate mutase: JW886_02625, JW886_08080.

Name of this pathway: Methane metabolism - Lactococcus taiwanensis
KEGG pathway lti00680
Class: Metabolism > Energy metabolism

Modules complete in this genome
* Serine biosynthesis, glycerate-3P => serine (M00020)
